L-leucine degradation in Mitosporidium daphniae

Class: Amino-acid degradation. Proteins placed by automatic annotation (unreviewed entries).

Sub-pathway: (S)-3-hydroxy-3-methylglutaryl-CoA from 3-isovaleryl-CoA
Step 2 of 3: methylcrotonoyl-CoA carboxylase (EC 6.4.1.4). Genes: DI09_29p280 (A0A098VRQ7)
  3-methylbut-2-enoyl-CoA + hydrogencarbonate + ATP = 3-methyl-(2E)-glutaconyl-CoA + ADP + phosphate + H(+) [RHEA:13589]
